Organism: Paracholeplasma brassicae O502, genome GCF_000967915.1 (Mycoplasmota); 4 of 7 orthologous groups of one pathway present.

- NrdD, Anaerobic ribonucleoside-triphosphate reductase (COG1328; EC 1.1.98.6): BN853_RS08360 (WP_030005503.1, 765 aa)
  a ribonucleoside 5'-triphosphate + formate + H(+) = a 2'-deoxyribonucleoside 5'-triphosphate + CO2 + H2O
- Dut, dUTP pyrophosphatase (dUTPase) (COG0756; EC 3.6.1.23): BN853_RS06830 (WP_030005213.1, 149 aa)
  dUTP + H2O = dUMP + diphosphate + H(+)
- ThyA, Thymidylate synthase (COG0207; EC 2.1.1.45): BN853_RS03975 (WP_030004663.1, 288 aa)
  dUMP + (6R)-5,10-methylene-5,6,7,8-tetrahydrofolate = 7,8-dihydrofolate + dTMP
- Tmk, Thymidylate kinase (COG0125; EC 2.7.4.9): BN853_RS01405 (WP_030004154.1, 200 aa)
  dTMP + ATP = dTDP + ADP
Not found in this genome: Dcd (COG0717), Dut2 (COG4508), ThyX (COG1351)

Pathway or system: Thymidylate biosynthesis.
